Gut microbiome atlas model msp_0121: Aminobenzoate degradation
Organism: Oscillibacter sp. CAG:241 62 21 (metagenomic species pangenome msp_0121)
3 reactions.
The model file names no subsystems; reactions are grouped by the subsystem or pathway that their identifiers have in BiGG, VMH, KEGG or MetaCyc, so a group may be only a fragment of its pathway.

1. 4-Nitrophenyl phosphate phosphohydrolase, EC 3.1.3.1, 3.1.3.2, 3.1.3.41
   H2O + 4-Nitrophenyl phosphate → Phosphate + H+ + PNP  (cytosol)

2. rxn07479, EC 1.1.2.-
   FMN + (S)-Mandelate → FMNH2 + Benzoylformate  (cytosol)

3. 3-hydroxy-5-oxohexanoyl-CoA:acetate CoA-transferase, EC 2.8.3.8
   Acetyl-CoA + 3-Hydroxy-5-oxohexanoate ⇌ Acetate + 3-Hydroxy-5-oxohexanoyl-CoA  (cytosol)